Organism: Methanopyrus kandleri AV19, genome GCF_000007185.1 (Euryarchaeota); 15 of 20 orthologous groups of one pathway present.

- PurF, Glutamine phosphoribosylpyrophosphate amidotransferase (COG0034; EC 2.4.2.14): MK_RS08790 (WP_011020017.1, 451 aa)
  5-phospho-beta-D-ribosylamine + L-glutamate + diphosphate = 5-phospho-alpha-D-ribose 1-diphosphate + L-glutamine + H2O
- PurD, Phosphoribosylamine-glycine ligase (COG0151; EC 6.3.4.13): MK_RS05670 (WP_011019439.1, 449 aa)
  5-phospho-beta-D-ribosylamine + glycine + ATP = N(1)-(5-phospho-beta-D-ribosyl)glycinamide + ADP + phosphate + H(+)
- PurL1, Phosphoribosylformylglycinamidine (FGAM) synthase, synthetase domain (COG0046; EC 6.3.5.3): MK_RS02650 (WP_011018867.1, 724 aa)
  N(2)-formyl-N(1)-(5-phospho-beta-D-ribosyl)glycinamide + L-glutamine + ATP + H2O = 2-formamido-N(1)-(5-O-phospho-beta-D-ribosyl)acetamidine + L-glutamate + ADP + phosphate + H(+)
- PurL2, Phosphoribosylformylglycinamidine (FGAM) synthase, glutamine amidotransferase domain (COG0047; EC 6.3.5.3): MK_RS04205 (WP_226988721.1, 223 aa)
  N(2)-formyl-N(1)-(5-phospho-beta-D-ribosyl)glycinamide + L-glutamine + ATP + H2O = 2-formamido-N(1)-(5-O-phospho-beta-D-ribosyl)acetamidine + L-glutamate + ADP + phosphate + H(+)
- PurS, Phosphoribosylformylglycinamidine (FGAM) synthase, PurS subunit (COG1828; EC 6.3.5.3): MK_RS04210 (WP_148679611.1, 81 aa)
  N(2)-formyl-N(1)-(5-phospho-beta-D-ribosyl)glycinamide + L-glutamine + ATP + H2O = 2-formamido-N(1)-(5-O-phospho-beta-D-ribosyl)acetamidine + L-glutamate + ADP + phosphate + H(+)
- PurM, Phosphoribosylaminoimidazole (AIR) synthetase (COG0150; EC 6.3.3.1): MK_RS06545 (WP_148679967.1, 342 aa)
  2-formamido-N(1)-(5-O-phospho-beta-D-ribosyl)acetamidine + ATP = 5-amino-1-(5-phospho-beta-D-ribosyl)imidazole + ADP + phosphate + H(+)
- PurE, Phosphoribosylcarboxyaminoimidazole (NCAIR) mutase (COG0041; EC 5.4.99.18): MK_RS06380 (WP_011019563.1, 161 aa)
  5-carboxyamino-1-(5-phospho-D-ribosyl)imidazole + H(+) = 5-amino-1-(5-phospho-D-ribosyl)imidazole-4-carboxylate
- PurC, Phosphoribosylaminoimidazole-succinocarboxamide (SAICAR) synthase (COG0152; EC 6.3.2.6): MK_RS04215 (WP_011019161.1, 247 aa)
  5-amino-1-(5-phospho-D-ribosyl)imidazole-4-carboxylate + L-aspartate + ATP = (2S)-2-[5-amino-1-(5-phospho-beta-D-ribosyl)imidazole-4-carboxamido]succinate + ADP + phosphate + 2 H(+)
- PurB, Adenylosuccinate lyase (COG0015; EC 4.3.2.2): MK_RS05740 (WP_011019453.1, 472 aa)
  (1) N(6)-(1,2-dicarboxyethyl)-AMP = fumarate + AMP. (2) (2S)-2-[5-amino-1-(5-phospho-beta-D-ribosyl)imidazole-4-carboxamido]succinate = 5-amino-1-(5-phospho-beta-D-ribosyl)imidazole-4-carboxamide + fumarate
- PurP, Phosphoribosylaminoimidazolecarboxamide-formate ligase (FAICAR synthetase) (COG1759; EC 6.3.4.23): MK_RS03125 (WP_011018958.1, 359 aa)
  5-amino-1-(5-phospho-beta-D-ribosyl)imidazole-4-carboxamide + formate + ATP = 5-formamido-1-(5-phospho-D-ribosyl)imidazole-4-carboxamide + ADP + phosphate
- PurO, Archaeal IMP cyclohydrolase (COG3363; EC 3.5.4.10): MK_RS00480 (WP_011018459.1, 198 aa)
  IMP + H2O = 5-formamido-1-(5-phospho-D-ribosyl)imidazole-4-carboxamide
- PurA, Adenylosuccinate synthase (COG0104; EC 6.3.4.4): MK_RS01235 (WP_011018607.1, 346 aa)
  IMP + L-aspartate + GTP = N(6)-(1,2-dicarboxyethyl)-AMP + GDP + phosphate + 2 H(+)
- GuaB, IMP dehydrogenase/GMP reductase (COG0516; EC 1.1.1.205): MK_RS08525 (WP_011019968.1, 502 aa)
  IMP + NAD(+) + H2O = XMP + NADH + H(+)
- GuaA1, GMP synthase, glutamine amidotransferase domain (COG0518; EC 6.3.5.2): MK_RS02935 (WP_011018921.1, 187 aa)
  XMP + L-glutamine + ATP + H2O = GMP + L-glutamate + AMP + diphosphate + 2 H(+)
- GuaA2, GMP synthase, PP-ATPase domain/subunit (COG0519; EC 6.3.5.2): MK_RS01945 (WP_011018733.1, 314 aa)
  XMP + L-glutamine + ATP + H2O = GMP + L-glutamate + AMP + diphosphate + 2 H(+)
Not found in this genome: PurN (COG0299), PurT (COG0027), PurU (COG0788), PurK (COG0026), PurH (COG0138)

Pathway or system: Purine biosynthesis.
